CD200R1: predicted functional interactions
Reactome functional interaction network. Organism: Homo sapiens.

- CD200R1 has a predicted functional interaction (classifier score) with CD53 (0.88), TNFSF9 (0.89).